# Vesicle trafficking > exocytic trafficking > Exocyst complex > component SEC8

Organism: Anthoceros agrestis
Source: MapMan bin assignment (PLAZA 5.0)

Genes assigned to this bin (1):
- AagrBONN_evm.TU.Sc2ySwM_228.4637

Identifier: 22.5.1.5
Parent bin: Vesicle trafficking > exocytic trafficking > Exocyst complex
